L-leucine biosynthesis in Dactylococcopsis salina PCC 8305

Class: Amino-acid biosynthesis. Proteins placed by automatic annotation (unreviewed entries).

Sub-pathway: L-leucine from 3-methyl-2-oxobutanoate
Step 1 of 4: 2-isopropylmalate synthase (EC 2.3.3.13). Genes: leuA (Dacsa_2080, K9YUY6)
  3-methyl-2-oxobutanoate + acetyl-CoA + H2O = (2S)-2-isopropylmalate + CoA + H(+) [RHEA:21524]
Step 2 of 4: 3-isopropylmalate dehydratase (EC 4.2.1.33). Genes: leuD (Dacsa_2154, K9YV40), leuC (Dacsa_2153, K9YWU1)
  (2R,3S)-3-isopropylmalate = (2S)-2-isopropylmalate [RHEA:32287]
Step 3 of 4: 3-isopropylmalate dehydrogenase (EC 1.1.1.85). Genes: leuB (Dacsa_1697, K9YW74)
  (2R,3S)-3-isopropylmalate + NAD(+) = 4-methyl-2-oxopentanoate + CO2 + NADH [RHEA:32271]
